Triacylglycerol biosynthesis in Luteipulveratus mongoliensis

Class: Glycerolipid metabolism. Proteins placed by automatic annotation (unreviewed entries).

Member: diacylglycerol O-acyltransferase (EC 2.3.1.20). Genes: VV02_24995 (A0A0K1JP44), VV02_10850 (A0A0K1JQ32), VV02_20950 (A0A0K1JRH5)
  an acyl-CoA + a 1,2-diacyl-sn-glycerol = a triacyl-sn-glycerol + CoA [RHEA:10868]
